EMBL GEMs Desulfovibrio inopinatus DSM 10711: Reactions with no subsystem
Organism: Desulfovibrio inopinatus DSM 10711
24 reactions and 23 genes.

- NAD+ + 1-Propanol <=> H+ + NADH + Propanal in the cytosol. Alcohol dehydrogenase (propanol) (EC 1.1.1.202), encoded by WP_027183051.1 or WP_027183608.1.
- Arsenate + Reduced thioredoxin => Arsenite + H2O + Oxidized thioredoxin in the cytosol. Arsenate reductase (thioredoxin) (EC 1.20.4.4), encoded by WP_034640094.1.
- 4-Carboxymuconolactone => CO2 + H+ + 5-Oxo-4,5-dihydrofuran-2-acetate in the cytosol. 4 carboxymuconolactone decarboxylase (EC 4.1.1.44), encoded by WP_027185482.1.
- L-Glutamate + Mercaptopyruvate => 2-Oxoglutarate + L-Cysteine in the cytosol. Cysteine transaminase irreversible (EC 2.6.1.3), no gene assigned.
- L-Cysteine + H+ + NADPH => L-Alanine + Hydrogen sulfide + NADP+ in the cytosol. Cysteine lyase (nadph), encoded by WP_051261791.1.
- 0.000215957 10-Formyltetrahydrofolate + 0.497466 L-Alanine + 0.000215957 S-Adenosyl-L-methionine + 0.286451 L-Arginine + 0.233442 L-Asparagine + 0.233442 L-Aspartate + 52.4155 ATP + 0.00504062 Calcium + 0.00504062 Chloride + 0.000557809 CoA + 9.68419e-05 Co2+ + 0.129292 CTP + 0.000686609 Cu2+ + 0.0886878 L-Cysteine + 0.0253397 DATP + 0.0261638 DCTP + 0.0261638 DGTP + 0.0253397 DTTP + 0.000215957 FAD + 0.00650293 Fe2+ + 0.00756142 Fe3+ + 0.254849 L-Glutamine + 0.254849 L-Glutamate + 0.59329 Glycine + 0.208303 GTP + 47.0666 H2O + 0.0917461 L-Histidine + 0.281354 L-Isoleucine + 0.189029 Potassium + 0.436303 L-Leucine + 0.332324 L-Lysine + 0.148832 L-Methionine + 0.00840103 Magnesium + 0.000215957 5,10-Methylenetetrahydrofolate + 0.000669178 Mn2+ + 9.68419e-05 Menaquinol 8 + 0.00177318 NAD+ + 0.000432883 NADP+ + 0.179414 L-Phenylalanine + 0.214074 L-Proline + 0.000215957 Pyridoxal 5'-phosphate + 0.000215957 Riboflavin + 0.208977 L-Serine + 0.004201 Sulfate + 0.000215957 5,6,7,8-Tetrahydrofolate + 0.000215957 Thiamine diphosphate + 0.245675 L-Threonine + 0.0550478 L-Tryptophan + 0.133541 L-Tyrosine + 0.0968419 Undecaprenyl-diphospho-N-acetylmuramoyl-(N-acetylglucosamine)-L-ala-D-glu-meso-2,6-diaminopimeloyl-D-ala-D-ala + 0.139553 UTP + 0.409798 L-Valine + 0.000330231 Zinc => 52.2462 ADP + 52.2462 H+ + 52.242 Phosphate + 0.749462 Diphosphate in the cytosol. Biomass reaction, no gene assigned.
- 2 Reduced glutathione + S-Sulfo-L-cysteine <=> L-Cysteine + Oxidized glutathione + H+ + Sulfite in the cytosol. SCYSSL, no gene assigned.
- H+ + NADPH + Flavodoxin (oxidized) - obsolete => NADP+ + Flavodoxin (reduced) - obsolete in the cytosol. Flavodoxin reductase (NADPH) (EC 1.19.1.1, 1.19.1.), encoded by WP_027185200.1 and WP_084448497.1.
- Acetoacetyl-CoA + H+ + NADH <=> NAD+ + S 3 Hydroxybutyryl CoA in the cytosol. 3 hydroxyacyl CoA dehydrogenase  acetoacetyl CoA, encoded by WP_027184944.1.
- S 3 Hydroxybutyryl CoA <=> Crotonoyl-CoA + H2O in the cytosol. 3 hydroxyacyl CoA dehydratase  3 hydroxybutanoyl CoA, no gene assigned.
- 5-Formamido-1-(5-phospho-D-ribosyl)imidazole-4-carboxamide => H2O + IMP in the cytosol. IMP cyclohydrolase (EC 3.5.4.10), encoded by WP_027184493.1.
- (S)-2-Acetolactate + H+ + NADPH => (R)-2,3-Dihydroxy-3-methylbutanoate + NADP+ in the cytosol. Acetohydroxy acid isomeroreductase (EC 1.1.1.86), encoded by WP_027184904.1.
- H+ + NADH + O2 => Hydrogen peroxide + NAD+ in the cytosol. NADH oxidase (EC 1.6.3.3), encoded by WP_027185082.1 and WP_084448755.1.
- 3-Phospho-D-glyceroyl phosphate + ADP <=> 3-Phospho-D-glycerate + ATP in the cytosol. Phosphoglycerate kinase, encoded by WP_034641004.1.
- L-Glutamate + N-Succinyl-2-L-amino-6-oxoheptanedioate => 2-Oxoglutarate + N-Succinyl-LL-2,6-diaminoheptanedioate in the cytosol. Succinyldiaminopimelate transaminase (EC 2.6.1.17), no gene assigned.
- D-Fructose => D-Glucose in the cytosol. Xylose isomerase (EC 5.3.1.5), encoded by WP_027184995.1.
- Acetaldehyde + H2O + Ferredoxin (oxidized form 4:2) => Acetate + 3 H+ + Ferredoxin (reduced form 4:2) in the cytosol. Acetaldehyde:ferredoxin oxidoreductase, encoded by WP_027185382.1.
- H+ + NADH + 2 NADP+ + Ferredoxin (reduced form 4:2) => NAD+ + 2 NADPH + Ferredoxin (oxidized form 4:2) in the cytosol. Ferredoxin : nadp reductase, encoded by WP_084448667.1.
- 2 S-Adenosyl-L-methionine + Coproporphyrinogen III + 2 NADPH + 2 Ferredoxin (oxidized form 4:2) => 2 CO2 + 2 5'-Deoxyadenosine + 2 H+ + 2 L-Methionine + 2 NADP+ + Protoporphyrinogen IX + 2 Ferredoxin (reduced form 4:2) in the cytosol. Oxygen Independent coproporphyrinogen-III oxidase, encoded by WP_051261875.1.
- 16 ATP + 16 H2O + 4 Ferredoxin (reduced form 4:2) + Nitrogen => 16 ADP + 6 H+ + H2 + 2 Ammonium + 16 Phosphate + 4 Ferredoxin (oxidized form 4:2) in the cytosol. Nitrogenase, encoded by WP_027183852.1 and WP_027183856.1 and WP_051261289.1.
- CoA + Pyruvate + Ferredoxin (oxidized form 4:2) <=> Acetyl-CoA + CO2 + H+ + Ferredoxin (reduced form 4:2) in the cytosol. Pyruvate synthase, encoded by WP_027184777.1 or WP_027186336.1.
- H2O + L Cystathionine => 2-Oxobutanoate + L-Cysteine + Ammonium in the cytosol. Cystathionine g lyase, encoded by WP_027185131.1.
- H2O + L Cystathionine => L-Homocysteine + Ammonium + Pyruvate in the cytosol. Cystathionine b lyase, encoded by WP_027185131.1.
- L-Homocysteine + L-Serine => H2O + L Cystathionine in the cytosol. Cystathionine b synthase, no gene assigned.